Pentose phosphate pathway in Pseudoatta argentina

Class: Carbohydrate degradation. Proteins placed by automatic annotation (unreviewed entries).

Sub-pathway: D-ribose 5-phosphate from D-ribulose 5-phosphate (non-oxidative stage)
Step 1 of 1: ribose-5-phosphate isomerase (EC 5.3.1.6). Genes: Rpia (G6Z78_0012158, A0A836JN21)
  aldehydo-D-ribose 5-phosphate = D-ribulose 5-phosphate [RHEA:14657]

Sub-pathway: D-glyceraldehyde 3-phosphate and beta-D-fructose 6-phosphate from D-ribose 5-phosphate and D-xylulose 5-phosphate (non-oxidative stage)
Step 2 of 3: transaldolase (EC 2.2.1.2). Genes: Taldo1 (G6Z78_0008416, A0A836EZC7)
  D-sedoheptulose 7-phosphate + D-glyceraldehyde 3-phosphate = D-erythrose 4-phosphate + beta-D-fructose 6-phosphate [RHEA:17053]

Sub-pathway: D-ribulose 5-phosphate from D-glucose 6-phosphate (oxidative stage)
Step 1 of 3: glucose-6-phosphate dehydrogenase (NADP(+)) (EC 1.1.1.49); glucose-6-phosphate dehydrogenase [NAD(P)(+)] (EC 1.1.1.363). Genes: Zw (G6Z78_0012350, A0A836EMJ3)
  D-glucose 6-phosphate + NADP(+) = 6-phospho-D-glucono-1,5-lactone + NADPH + H(+) [RHEA:15841]
Step 2 of 3: 6-phosphogluconolactonase (EC 3.1.1.31). Genes: Pgls (G6Z78_0005191, A0A836FQ34)
  6-phospho-D-glucono-1,5-lactone + H2O = 6-phospho-D-gluconate + H(+) [RHEA:12556]
Step 3 of 3: phosphogluconate dehydrogenase (NADP(+)-dependent, decarboxylating) (EC 1.1.1.44). Genes: Pgd (G6Z78_0009259, A0A836JG97)
  6-phospho-D-gluconate + NADP(+) = D-ribulose 5-phosphate + CO2 + NADPH [RHEA:10116]
